Regulon: Bv6_136850_qpam targets
Species: Beta vulgaris
Database: PlantRegMap
Method: promoter scan with the factor's binding motif, no further support

Genes with the motif in their promoter (308):
Bv1_000400_zfic, Bv1_002190_gtmz, Bv1_004050_rawf, Bv1_008710_zecj, Bv1_009530_rznm, Bv1_009580_ogpe, Bv1_011350_yiue, Bv1_011840_xsqo, Bv1_012040_sgry, Bv1_012090_ffjk, Bv1_013630_pcat, Bv1_014270_zory, Bv1_014981z221, Bv1_018010_yhwc, Bv1_019200_eqko, Bv1_020940_guem, Bv1_022961z321, Bv2_024220_qian, Bv2_027080_zdoy, Bv2_028130_opte, Bv2_028610_jppd, Bv2_029290_wqtu, Bv2_031280_uige, Bv2_031600_cpdm, Bv2_033510_wdgy,
Bv2_037500_imjr, Bv2_038990_nqpe, Bv2_039360_yzyu, Bv2_040000_gqzi, Bv2_041190_taqt, Bv2_041690_josd, Bv2_042470_ypek, Bv2_043920_mudz, Bv2_043980_ckno, Bv2_044010_sooi, Bv2_044900_jizk, Bv2_046630_iwfu, Bv2_047440_smfy, Bv3_049680_rihe, Bv3_050980_ewna, Bv3_051320_dudg, Bv3_051610_zttw, Bv3_052810_dqmi, Bv3_053300_xntm, Bv3_053320_ikwd, Bv3_053350_qhgs, Bv3_054650_cpgx, Bv3_055870_okgc, Bv3_056431z711, Bv3_057210_exji,
Bv3_057260_qzpk, Bv3_058011z741, Bv3_058190_qtqx, Bv3_060111z773, Bv3_060140_qndu, Bv3_060620_xsae, Bv3_061210_auoq, Bv3_062110_yrpi, Bv3_062560_kcar, Bv3_066950_itpc, Bv3_070290_ogqu, Bv4_070820_kfdc, Bv4_072880_cksm, Bv4_074620_fono, Bv4_077040_zyrf, Bv4_078810_uoeh, Bv4_079800_yfga, Bv4_079990_duqz, Bv4_080230_iiuj, Bv4_081511z977, Bv4_083550_nnme, Bv4_084350_erjh, Bv4_085451z1055, Bv4_085651z1063, Bv4_086860_rxfn,
Bv4_086871z1090, Bv4_087670_eqta, Bv4_088110_efqj, Bv4_090290_ooku, Bv4_090960_anhi, Bv4_092300_canj, Bv4_092381z1156, Bv4_092390_tuoe, Bv4_094151z1200, Bv4_094970_smog, Bv4_095090_knhe, Bv4_095790_kscz, Bv4_097000_hmgm, Bv5_098320_mkhi, Bv5_100480_xcnx, Bv5_101500_mrdf, Bv5_104820_tzky, Bv5_105440_sokw, Bv5_105700_yndn, Bv5_106490_fawt, Bv5_106950_iwui, Bv5_107680_opkg, Bv5_107940_ohku, Bv5_109010_kqwg, Bv5_110531z1490,
Bv5_111110_ecah, Bv5_111141z1515, Bv5_111360_phni, Bv5_111471z1531, Bv5_111760_ejfj, Bv5_112430_teig, Bv5_112680_otix, Bv5_116030_pama, Bv5_116420_qdug, Bv5_116990_rsox, Bv5_119840_oyrc, Bv5_122340_gsnu, Bv5_123150_tjpn, Bv5_123770_zche, Bv5_124151z1696, Bv5_124610_jfkc, Bv5_125200_itqx, Bv5_126460_fsuf, Bv5_126870_gutd, Bv6_127440_daxq, Bv6_130620_tsza, Bv6_131920_ekns, Bv6_132580_zkyr, Bv6_133430_gxzr, Bv6_133520_ayus,
Bv6_134360_tyde, Bv6_135100_ymzn, Bv6_137861z1841, Bv6_137960_fwdt, Bv6_137970_zweq, Bv6_139811z1884, Bv6_139940_wqsk, Bv6_141021z1913, Bv6_141400_trjt, Bv6_143610_xptg, Bv6_145681z2107, Bv6_146691z2138, Bv6_148230_nsuc, Bv6_151620_dnhd, Bv7_157730_wzhn, Bv7_158180_jsqu, Bv7_158470_uyfz, Bv7_159160_zgup, Bv7_159320_ozzi, Bv7_159351z2285, Bv7_159480_mizc, Bv7_160190_hifg, Bv7_161450_dxky, Bv7_162161z2337, Bv7_162420_idze,
Bv7_162760_yqia, Bv7_162780_jhfn, Bv7_163211z2359, Bv7_164021z2400, Bv7_165511z2468, Bv7_166170_dqsk, Bv7_168820_kkpi, Bv7_169370_ujfo, Bv7_174850_ogrh, Bv7_174930_tzxw, Bv7_175160_upkn, Bv7_177360_rasf, Bv7_177361z2622, Bv7_177620_jcem, Bv7_178030_xpot, Bv7_178370_zkfo, Bv7_178410_sgjn, Bv7_178420_xsah, Bv7_178640_yyqf, Bv7_179000_xsrk, Bv7_179330_wsxw, Bv7_180451z2686, Bv7_180480_gezh, Bv7_180491z2688, Bv8_180900_cygy,
Bv8_181470_emae, Bv8_182630_efmo, Bv8_183301z2709, Bv8_187800_eciy, Bv8_190290_tyoi, Bv8_191280_kqws, Bv8_191850_yunr, Bv8_192460_rjtm, Bv8_192990_fxix, Bv8_193460_ycgn, Bv8_194210_myis, Bv8_194880_magc, Bv8_195030_xfag, Bv8_195210_qmzt, Bv8_195300_puof, Bv8_195330_sorc, Bv8_195340_ndws, Bv8_198540_yocn, Bv8_200030_pkyf, Bv8_200350_akki, Bv8_200750_cpfn, Bv8_201710_zryc, Bv9_204310_nuzx, Bv9_204751z3031, Bv9_205090_yiyu,
Bv9_206710_cpyz, Bv9_207161z3093, Bv9_207420_eind, Bv9_207611z3120, Bv9_209860_nxnd, Bv9_211410_kzca, Bv9_212401z3276, Bv9_212930_oyjq, Bv9_214260_qngj, Bv9_216920_hwem, Bv9_218420_jhhe, Bv9_218440_qnyp, Bv9_220520_simc, Bv9_221460_zwrp, Bv9_223900_kejr, Bv_000901z23, Bv_003070_zitj, Bv_003570_qsqa, Bv_004141z133, Bv_004260_grqa, Bv_004381z144, Bv_004550_dzif, Bv_004860_pupn, Bv_005911z182, Bv_006040_unrk,
Bv_006151z191, Bv_007450_ojfj, Bv_007650_rpwg, Bv_008090_zzsu, Bv_011190_iygt, Bv_012731z395, Bv_014720_pzck, Bv_016441z606, Bv_016940_pirw, Bv_017371z760, Bv_018620_gnsh, Bv_018641z985, Bv_020171z1320, Bv_020281z1333, Bv_020961z1444, Bv_021410_stet, Bv_021991z1626, Bv_022121z1658, Bv_022241z1691, Bv_022740_fgwp, Bv_023091z1860, Bv_023721z2006, Bv_023721z2013, Bv_024351z2093, Bv_024610_ahgk,
Bv_026031z2453, Bv_026040_fyim, Bv_026091z2474, Bv_026731z2616, Bv_027311z2736, Bv_027321z2740, Bv_027660_dfms, Bv_027691z2840, Bv_028000_wupr, Bv_028101z2912, Bv_028680_ketm, Bv_028961z3122, Bv_028981z3131, Bv_029311z3220, Bv_030091z3404, Bv_030860_twoc, Bv_030861z3653, Bv_030971z3685, Bv_031121z3733, Bv_031711z3882, Bv_031711z3886, Bv_031791z3907, Bv_031920_nzio, Bv_032011z3949, Bv_032181z4001,
Bv_032481z4098, Bv_032511z4102, Bv_033261z4401, Bv_034871z4899, Bv_035601z5176, Bv_036001z5352, Bv_036471z5549, Bv_036891z5715, Bv_037021z5765, Bv_037021z5779, Bv_037701z6068, Bv_037901z6164, Bv_038171z6297, Bv_038221z6320, Bv_039041z6687, Bv_039510_xeda, Bv_039651z6993, Bv_040151z7233, Bv_040261z7297, Bv_040490_jkqa, Bv_040501z7441, Bv_041001z7672, Bv_041371z7890, Bv_041421z7924, Bv_041611z8037,
Bv_041661z8078, Bv_041851z8192, Bv_042471z8695, Bv_042620_mksg, Bv_042661z8869, Bv_042711z8925, Bv_042801z9004, Bv_043061z9249
